Organism: Oropetium thomaeum
Source: MapMan bin assignment (PLAZA 5.0)

Genes assigned to this bin (1):
- Ot_Chr3_g07306

MapMan bin: DNA damage response > mismatch repair (MMR) > MSH2-x mismatch repair heterodimer components > component MSH7
Identifier: 14.7.1.4
Parent bin: DNA damage response > mismatch repair (MMR) > MSH2-x mismatch repair heterodimer components
